Phosphatidylethanolamine biosynthesis in Phocaeicola massiliensis B84634 = Timone 84634 = DSM 17679 = JCM 13223

Class: Phospholipid metabolism. Proteins placed by automatic annotation (unreviewed entries).

Sub-pathway: phosphatidylethanolamine from CDP-diacylglycerol
Step 2 of 2: phosphatidylserine decarboxylase (EC 4.1.1.65). Genes: psd (HMPREF1534_00030, U6RQ67)
  a 1,2-diacyl-sn-glycero-3-phospho-L-serine + H(+) = a 1,2-diacyl-sn-glycero-3-phosphoethanolamine + CO2 [RHEA:20828]
